Gut microbiome atlas model msp_1314: Ubiquinone and other terpenoid-quinone biosynthesis
Organism: unclassified Clostridiales 1 (metagenomic species pangenome msp_1314)
8 reactions.
The model file names no subsystems; reactions are grouped by the subsystem or pathway that their identifiers have in BiGG, VMH, KEGG or MetaCyc, so a group may be only a fragment of its pathway.

- 2-Oxoglutarate + L-Tyrosine <=> L-Glutamate + p-hydroxyphenylpyruvate in the cytosol. L-Tyrosine:2-oxoglutarate aminotransferase (EC 2.6.1.1, 2.6.1.1, 2.6.1.9, 2.6.1.5, 2.6.1.57, 2.6.1.9), no gene assigned.
- S-Adenosyl-L-methionine + 2-Octaprenyl-6-hydroxyphenol => S-Adenosyl-homocysteine + H+ + 2-Octaprenyl-6-methoxyphenol in the cytosol. 2-octaprenyl-6-hydroxyphenol methylase (EC 2.1.1.64), no gene assigned.
- S-Adenosyl-L-methionine + 2-Octaprenyl-3-methyl-5-hydroxy-6-methoxy-1,4-benzoquinone <=> S-Adenosyl-homocysteine + Ubiquinone-8 in the cytosol. 3-demethylubiquinone-9 3-o-methyltransferase (EC 2.1.1.64), no gene assigned.
- S-Adenosyl-L-methionine + 3-Polyprenylcatechol <=> S-Adenosyl-homocysteine + 2-Polyprenyl-6-methoxyphenol in the cytosol. S-adenosyl-L-methionine:3-polyprenylcatechol 1-O-methyltransferase (EC 2.1.1.-), no gene assigned.
- S-Adenosyl-L-methionine + 2-Octaprenyl-6-methoxy-1,4-benzoquinone => S-Adenosyl-homocysteine + H+ + 2-Octaprenyl-3-methyl-6-methoxy-1,4-benzoquinone in the cytosol. rxn03397 (EC 2.1.1.-), no gene assigned.
- S-Adenosyl-L-methionine + Demethylphylloquinone => S-Adenosyl-homocysteine + H+ + Vitamin K1 in the cytosol. rxn04674 (EC 2.1.1.-), no gene assigned.
- S-Adenosyl-L-methionine + H+ + 2dmmq7 => S-Adenosyl-homocysteine + mql7 in the cytosol. s-adenosylmethione:2-demethylmenaquinol methyltransferase (EC 2.1.1.-), no gene assigned.
- S-Adenosyl-L-methionine + 2-Methyl-6-phytylquinol => S-Adenosyl-homocysteine + H+ + 2,3-Dimethyl-5-phytylquinol in the cytosol. rxn07332 (EC 2.1.1.-, 2.1.1.295), no gene assigned.